Organism: Phocaeicola vulgatus ATCC 8482. Proteins placed by automatic annotation (unreviewed entries).

Sub-pathway: FAD from FMN
Step 1 of 1: FAD synthase (EC 2.7.7.2); riboflavin kinase (EC 2.7.1.26). Genes: BVU_1300 (A6KZX6)
  FMN + ATP + H(+) = FAD + diphosphate [RHEA:17237]
  riboflavin + ATP = FMN + ADP + H(+) [RHEA:14357]

Pathway: FAD biosynthesis (cofactor biosynthesis) in Phocaeicola vulgatus ATCC 8482.
